Organism: Rattus norvegicus (translated from human by orthology)

Regulation collected from pathway and interaction resources:
1. Foxp3 regulates transcription of [this gene product] [HTRIdb; PMID 20554955]

Target: Spata21
Identifier: Q68A65
Protein name: Spermatogenesis-associated protein 21